One subsystem of KBase model GCF_000513475.1, a genome-scale metabolic model of Candidatus Babela massiliensis: 3 reactions.
The model file names no subsystems; reactions are grouped by the subsystem or pathway that their identifiers have in BiGG, VMH, KEGG or MetaCyc, so a group may be only a fragment of its pathway.

1. S-adenosylmethione:2-demethylmenaquinone methyltransferase
   S-Adenosyl-L-methionine + 2-Demethylmenaquinone 8 -> S-Adenosyl-homocysteine + H+ + Menaquinone 8  (cytosol)

2. thiazole phosphate synthesis
   ATP + L-Tyrosine + L-Cysteine + 1-deoxy-D-xylulose5-phosphate -> H2O + CO2 + PPi + AMP + L-Alanine + 2 H+ + 4-Methyl-5--2-phosphoethyl-thiazole + 4-Hydroxy-benzylalcohol  (cytosol)

3. protoporphyrinogen oxidase (anaerobic), EC 1.3.3.4
   3 Fumarate + ProtoporphyrinogenIX -> 3 Succinate + Protoporphyrin  (cytosol)

Subsystem: Cofactor and Prosthetic Group Biosynthesis